Protein translocation > nucleus > nucleocytoplasmic transport > cargo receptor activities > import karyopherin (IMB4)
Eucalyptus grandis, MapMan bin assignment (PLAZA 5.0)

Identifier: 23.5.1.2.5
Parent bin: Protein translocation > nucleus > nucleocytoplasmic transport > cargo receptor activities

Genes assigned to this bin (1):
- LOC104419967 (importin-4)
